Thiamine diphosphate biosynthesis in Rhizobium rosettiformans

Class: Cofactor biosynthesis. Proteins placed by automatic annotation (unreviewed entries).

Sub-pathway: thiamine phosphate from 4-amino-2-methyl-5-diphosphomethylpyrimidine and 4-methyl-5-(2-phosphoethyl)-thiazole
Step 1 of 1: thiamine phosphate synthase (EC 2.5.1.3). Genes: HNR26_001563 (A0A7W8MCK9)
  2-(2-carboxy-4-methylthiazol-5-yl)ethyl phosphate + 4-amino-2-methyl-5-(diphosphooxymethyl)pyrimidine + 2 H(+) = thiamine phosphate + CO2 + diphosphate [RHEA:47848]
  2-[(2R,5Z)-2-carboxy-4-methylthiazol-5(2H)-ylidene]ethyl phosphate + 4-amino-2-methyl-5-(diphosphooxymethyl)pyrimidine + 2 H(+) = thiamine phosphate + CO2 + diphosphate [RHEA:47844]
  4-methyl-5-(2-phosphooxyethyl)-thiazole + 4-amino-2-methyl-5-(diphosphooxymethyl)pyrimidine + H(+) = thiamine phosphate + diphosphate [RHEA:22328]

Not placed at a step:
Member: phosphomethylpyrimidine synthase (EC 4.1.99.17). Genes: thiC (HNR26_001567, A0A7W8MCS9)
  5-amino-1-(5-phospho-beta-D-ribosyl)imidazole + S-adenosyl-L-methionine = 4-amino-2-methyl-5-(phosphooxymethyl)pyrimidine + CO + 5'-deoxyadenosine + formate + L-methionine + 3 H(+) [RHEA:24840]
Member: thiazole synthase (EC 2.8.1.10). Genes: thiG (HNR26_001564, A0A7W8MBS5)
  [ThiS sulfur-carrier protein]-C-terminal-Gly-aminoethanethioate + 2-iminoacetate + 1-deoxy-D-xylulose 5-phosphate = [ThiS sulfur-carrier protein]-C-terminal Gly-Gly + 2-[(2R,5Z)-2-carboxy-4-methylthiazol-5(2H)-ylidene]ethyl phosphate + 2 H2O + H(+) [RHEA:26297]
Other members. Genes: HNR26_002226 (A0A7W8HQ10), HNR26_001566 (A0A7W8MBZ1)
